L-histidine biosynthesis in Scytosiphon promiscuus
Subsystem of fwgem Scytosiphon promiscuus MALE, a genome-scale metabolic model of Scytosiphon promiscuus. It holds 7 reactions and 6 genes.

reaction | equation | compartment | EC | gene rule | PMID
ATPPHOSPHORIBOSYLTRANS-RXN: 1-(5-Phospho-D-ribosyl)-ATP:pyrophosphate phosphoribosyl-transferase | 1-(5-phospho-β-D-ribosyl)-ATP + diphosphate <-> ATP + 5-phospho-α-D-ribose 1-diphosphate | cytosol | - | S_promiscuus_M_contig28_8203_1 | -
HISTAMINOTRANS-RXN: 5-Amino-2-oxopentanoate:2-oxoglutarate aminotransferase | L-histidinol phosphate + 2-oxoglutarate <-> 3-(imidazol-4-yl)-2-oxopropyl phosphate + L-glutamate | cytosol | - | S_promiscuus_M_contig5_14919_1 | -
HISTPRATPHYD-RXN: Phosphoribosyl-ATP pyrophosphohydrolase | 1-(5-phospho-β-D-ribosyl)-ATP + H2O -> 1-(5-phospho-β-D-ribosyl)-AMP + diphosphate + H+ | cytosol | - | S_promiscuus_M_contig18_4232_1 | -
HISTCYCLOHYD-RXN: 1-(5-phospho-D-ribosyl)-AMP 1,6-hydrolase | 1-(5-phospho-β-D-ribosyl)-AMP + H2O -> 1-(5-phospho-β-D-ribosyl)-5-[(5-phosphoribosylamino)methylideneamino]imidazole-4-carboxamide | cytosol | - | S_promiscuus_M_contig18_4232_1 | -
PRIBFAICARPISOM-RXN: N-(5'-Phospho-D-ribosylformimino)-5-amino-1- | 1-(5-phospho-β-D-ribosyl)-5-[(5-phosphoribosylamino)methylideneamino]imidazole-4-carboxamide -> phosphoribulosylformimino-AICAR-phosphate | cytosol | - | (S_promiscuus_M_contig27_7879_1) or (S_promiscuus_M_contig5_14919_1) | -
GLUTAMIDOTRANS-RXN: imidazoleglycerol-phosphate synthase | phosphoribulosylformimino-AICAR-phosphate + L-glutamine -> H+ + L-glutamate + D-erythro-1-(imidazol-4-yl)-glycerol 3-phosphate + 5-amino-1-(5-phospho-D-ribosyl)imidazole-4-carboxamide | cytosol | - | S_promiscuus_M_contig20_5918_1 | -
IMIDPHOSDEHYD-RXN: D-erythro-1-(Imidazol-4-yl)glycerol 3-phosphate hydro-lyase | D-erythro-1-(imidazol-4-yl)-glycerol 3-phosphate -> 3-(imidazol-4-yl)-2-oxopropyl phosphate + H2O | cytosol | - | S_promiscuus_M_contig2_4958_1 | -

Genes: S_promiscuus_M_contig28_8203_1, S_promiscuus_M_contig20_5918_1, S_promiscuus_M_contig5_14919_1, S_promiscuus_M_contig18_4232_1, S_promiscuus_M_contig2_4958_1, S_promiscuus_M_contig27_7879_1